Glycerophospholipid metabolism - Dialister hominis
KEGG pathway dho00564
Organism: Dialister hominis (Prokaryotes > Bacteria > other Bacillota > Dialister)
Derived from the reference map by orthology, which does not show that the pathway is active here.
Class: Metabolism > Lipid metabolism

Phosphatidylethanolamine (PE) biosynthesis, PA => PS => PE (module M00093, complete in this genome):
1) Phosphatidate => CDP-diacylglycerol. CTP + Phosphatidate <=> Diphosphate + CDP-diacylglycerol (R01799, EC 2.7.7.41). Catalysed by phosphatidate cytidylyltransferase: cdsA (Dia5BBH33_10600).
2) CDP-diacylglycerol => Phosphatidylserine. CDP-diacylglycerol + L-Serine <=> CMP + Phosphatidylserine (R01800, EC 2.7.8.8). Catalysed by CDP-diacylglycerol---serine O-phosphatidyltransferase: pssA (Dia5BBH33_13770).
3) Phosphatidylserine => Phosphatidylethanolamine. Phosphatidylserine <=> Phosphatidylethanolamine + CO2 (R02055, EC 4.1.1.65). Catalysed by phosphatidylserine decarboxylase: psd (Dia5BBH33_13780).

Further reactions:
  1,2-Diacyl-sn-glycerol => Phosphatidate. ATP + 1,2-Diacyl-sn-glycerol <=> ADP + Phosphatidate (R02240, EC 2.7.1.107). Catalysed by diacylglycerol kinase (ATP): Dia5BBH33_11940.
  sn-Glycero-3-phosphocholine => sn-Glycerol 3-phosphate + Choline. sn-Glycero-3-phosphocholine + H2O <=> Choline + sn-Glycerol 3-phosphate (R01030, EC 3.1.4.46). Catalysed by glycerophosphoryl diester phosphodiesterase: Dia5BBH33_17920.
  sn-Glycerol 3-phosphate <=> Glycerone phosphate. sn-Glycerol 3-phosphate + NAD+ <=> Glycerone phosphate + NADH + H+ (R00842, EC 1.1.1.94). Catalysed by glycerol-3-phosphate dehydrogenase (NAD(P)+): gpsA (Dia5BBH33_05820).
  1-Acyl-sn-glycerol 3-phosphate => Phosphatidate. Phosphatidate + CoA <=> 1-Acyl-sn-glycerol 3-phosphate + Acyl-CoA (R02241, EC 2.3.1.51). Catalysed by 1-acyl-sn-glycerol-3-phosphate acyltransferase: Dia5BBH33_05780.
  sn-Glycerol 3-phosphate <=> Glycerone phosphate. sn-Glycerol 3-phosphate + NADP+ <=> Glycerone phosphate + NADPH + H+ (R00844, EC 1.1.1.94). Catalysed by glycerol-3-phosphate dehydrogenase (NAD(P)+): gpsA.
  sn-Glycerol 3-phosphate => 1-Acyl-sn-glycerol 3-phosphate. Acyl phosphate + sn-Glycerol 3-phosphate <=> 1-Acyl-sn-glycerol 3-phosphate + Orthophosphate (R12241, EC 2.3.1.275). Catalysed by acyl phosphate:glycerol-3-phosphate acyltransferase: plsY2 (Dia5BBH33_05810).
  sn-Glycero-3-phosphoethanolamine => Ethanolamine + sn-Glycerol 3-phosphate. sn-Glycero-3-phosphoethanolamine + H2O <=> Ethanolamine + sn-Glycerol 3-phosphate (R01470, EC 3.1.4.46). Catalysed by glycerophosphoryl diester phosphodiesterase: Dia5BBH33_17920.

Modules complete in this genome:
  Phosphatidylethanolamine (PE) biosynthesis, PA => PS => PE (M00093)
